Protein lipoylation via endogenous pathway in Streptomyces aurantiacus

Class: Protein modification. Proteins placed by automatic annotation (unreviewed entries).

Sub-pathway: protein N(6)-(lipoyl)lysine from octanoyl-[acyl-carrier-protein]
Step 1 of 2: lipoyl(octanoyl) transferase (EC 2.3.1.181). Genes: lipB (GCM10017557_60090, A0A7G1PBL3)
  octanoyl-[ACP] + L-lysyl-[protein] = N(6)-octanoyl-L-lysyl-[protein] + holo-[ACP] + H(+) [RHEA:17665]
Step 2 of 2: lipoyl synthase (EC 2.8.1.8). Genes: lipA (GCM10017557_60080, A0A7G1P7B7)
  [[Fe-S] cluster scaffold protein carrying a second [4Fe-4S](2+) cluster] + N(6)-octanoyl-L-lysyl-[protein] + 2 oxidized [2Fe-2S]-[ferredoxin] + 2 S-adenosyl-L-methionine + 4 H(+) = [[Fe-S] cluster scaffold protein] + N(6)-[(R)-dihydrolipoyl]-L-lysyl-[protein] + 4 Fe(3+) + 2 hydrogen sulfide + 2 5'-deoxyadenosine + 2 L-methionine + 2 reduced [2Fe-2S]-[ferredoxin] [RHEA:16585]
